# Valine, leucine and isoleucine degradation - Borrelia duttonii
KEGG pathway bdu00280
Organism: Borrelia duttonii (Prokaryotes > Bacteria > Spirochaetota > Borrelia)
Derived from the reference map by orthology, which does not show that the pathway is active here.
Class: Metabolism > Amino acid metabolism

## Reactions
- Acetyl-CoA <=> Acetoacetyl-CoA. 2 Acetyl-CoA <=> CoA + Acetoacetyl-CoA (R00238, EC 2.3.1.9). Catalysed by acetyl-CoA C-acetyltransferase: fadA (BDU_112).
- Acetyl-CoA + Acetoacetyl-CoA => (S)-3-Hydroxy-3-methylglutaryl-CoA. (S)-3-Hydroxy-3-methylglutaryl-CoA + CoA <=> Acetyl-CoA + H2O + Acetoacetyl-CoA (R01978, EC 2.3.3.10). Catalysed by hydroxymethylglutaryl-CoA synthase: BDU_686.
